A KEGG organism pathway
Organism: Drosophila erecta (Eukaryotes > Animals > Insects > Diptera)
The steps and any description are KEGG's general ones. This genome's genes are matched to them by orthology.

[Interactions and regulation (reference wiring, genes placed by orthology)]
* Cbp80/6553621 [NCBP1] binds Cbp20 and Upf1.
* Cpsf5 binds Cpsf6.
* cbc binds Pcf11.
* The complex of Fip1 + Cpsf73 + CPSF2 + CPSF1 + Clp binds the complex of Wdr33 + Wdr82/6542932 [WDR82] + flw group (flw, PpN58A, Pp1-Y1, PpD5, PpD6, Pp1-13C, 6556217 [PPP1C], PpY-55A, Pp1-87B, Pp1alpha-96A) + Ssu72.
* sbr/Nxf3 binds Nxt1.
* Sym binds the complex of CstF50 + CstF64 + su(f).
* msi group (msi, Hrb27C, Rbp4, Rbp6, Rb97D) binds pAbp.
* eRF1 binds the complex of Upf1 + Upf2 + Upf3.
* The complex of Upf1 + Upf2 + Upf3 binds eRF3.
* eRF3 binds pAbp.
* nonC binds mts group (mts, tws, wrd, wdb, Pp2A-29B, 6553937 [PPP2R3], 6550023 [PPP2R5]).
* nonC activates Upf1 by phosphorylation and binding.
* mts group binds Smg5 and Smg6.
* Smg5 binds Upf1.
* Smg6 binds Upf1.
* HBS1 binds pelo.

[Genes]
* Cbp80 (6551096): nuclear cap-binding protein subunit 1 [K12882]
* 6553621: nuclear cap-binding protein subunit 1 [K12882]
* Cbp20 (6551744): nuclear cap-binding protein subunit 2 [K12883]
* Upf3 (6547988): regulator of nonsense transcripts 3A [K14328]
* tsu (6541050): RNA-binding protein 8A [K12876]
* mago (6547721): protein mago nashi [K12877]
* btz (6554388): protein CASC3 [K14323]
* 6552898: eukaryotic initiation factor 4A-III [K13025; EC 5.6.2.7]
* Bin1 (6553263): histone deacetylase complex subunit SAP18 [K14324]
* Pnn (6552314): pinin [K13114]
* Acn (6549440): apoptotic chromatin condensation inducer in the nucleus [K12875]
* RnpS1 (6551796): RNA-binding protein with serine-rich domain 1-B [K14325]
* 6549970: serine/arginine repetitive matrix protein 2 [K14325]
* Ref1 (6553051): THO complex subunit 4 [K12881]
* Ref2 (6541318): THO complex subunit 4 [K12881]
* Dbp80 (6544880): DEAD-box helicase Dbp80 isoform X1 [K18655; EC 5.6.2.7]
* Gle1 (6540956): nucleoporin GLE1 [K18723]
* sbr (6551415): nuclear RNA export factor 1 isoform X2 [K14284]
* Nxf3 (26526110): nuclear RNA export factor 1 [K14284]
* Nxt1 (6548386): NTF2-related export protein isoform X1 [K14285]
* Hel25E (6542263): ATP-dependent RNA helicase WM6 [K12812; EC 5.6.2.7]
* Pym (26527057): partner of Y14 and mago [K14294]
* Srrm1 (6544946): serine/arginine repetitive matrix protein 1 [K13171]
* mRNA-cap (6550097): mRNA-capping enzyme [K13917; EC 2.7.7.50, 3.6.1.74]
* Rnmt (6541296): mRNA cap guanine-N7 methyltransferase [K00565; EC 2.1.1.56]
* caz (6550503): RNA-binding protein cabeza isoform X1 [K13098]
* TBPH (6548015): TAR DNA-binding protein 43 isoform X2 [K23600]
* Pabp2 (6542110): polyadenylate-binding protein 2 isoform X2 [K14396]
* Cpsf5 (6545640): cleavage and polyadenylation specificity factor subunit 5 isoform X2 [K14397]
* Cpsf6 (6544770): cleavage and polyadenylation specificity factor subunit CG7185 isoform X1 [K14398]
* hrg (6547384): LOW QUALITY PROTEIN: poly(A) polymerase beta [K14376; EC 2.7.7.19]
* cbc (6549640): protein CLP1 homolog [K14399; EC 2.7.1.78]
* Pcf11 (6549106): uncharacterized protein LOC6549106 isoform X1 [K14400]
* CPSF1 (6549536): cleavage and polyadenylation specificity factor subunit 1 [K14401]
* CPSF2 (6555035): probable cleavage and polyadenylation specificity factor subunit 2 [K14402]
* Cpsf73 (6551815): cleavage and polyadenylation specificity factor 73 [K14403; EC 3.1.27.-]
* Clp (26526950): cleavage and polyadenylation specificity factor subunit 4 [K14404]
* Fip1 (6552180): pre-mRNA 3'-end-processing factor FIP1 [K14405]
* Wdr33 (6552788): pre-mRNA 3' end processing protein WDR33 [K15542]
* Wdr82 (6540909): WD repeat-containing protein 82 [K14962]
* 6542932: WD repeat-containing protein 82 [K14962]
* flw (6551659): serine/threonine-protein phosphatase beta isoform isoform X2 [K06269; EC 3.1.3.16]
* PpN58A (6547978): serine/threonine-protein phosphatase alpha-3 isoform [K06269; EC 3.1.3.16]
* Pp1-Y1 (6556017): serine/threonine-protein phosphatase PP1 [K06269; EC 3.1.3.16]
* PpD5 (6548381): serine/threonine-protein phosphatase alpha-2 isoform [K06269; EC 3.1.3.16]
* PpD6 (6543194): serine/threonine-protein phosphatase PP1 [K06269; EC 3.1.3.16]
* Pp1-13C (26526932): serine/threonine-protein phosphatase alpha-3 isoform [K06269; EC 3.1.3.16]
* 6556217: serine/threonine-protein phosphatase alpha-2 isoform [K06269; EC 3.1.3.16]
* PpY-55A (6546948): serine/threonine-protein phosphatase PP-Y [K06269; EC 3.1.3.16]
* Pp1-87B (6553703): serine/threonine-protein phosphatase alpha-2 isoform [K06269; EC 3.1.3.16]
* Pp1alpha-96A (6554651): serine/threonine-protein phosphatase alpha-1 isoform [K06269; EC 3.1.3.16]
* Ssu72 (6550423): RNA polymerase II subunit A C-terminal domain phosphatase SSU72 [K15544; EC 3.1.3.16]
* CstF50 (6554293): cleavage stimulation factor subunit 1 [K14406]
* CstF64 (6551816): cleavage stimulation factor subunit 2 [K14407]
* su(f) (6549988): protein suppressor of forked [K14408]
* Sym (6552741): symplekin [K06100]
* msi (6554700): poly(U)-binding-splicing factor PUF60-B isoform X2 [K14411]
* Hrb27C (6542481): heterogeneous nuclear ribonucleoprotein 27C [K14411]
* Rbp4 (6553613): ribonucleoprotein RB97D [K14411]
* Rbp6 (6543693): RNA-binding protein Musashi homolog Rbp6 isoform X5 [K14411]
* Rb97D (6555250): ribonucleoprotein RB97D isoform X1 [K14411]
* pAbp (6546999): polyadenylate-binding protein [K13126]
* eRF1 (6545233): eukaryotic peptide chain release factor subunit 1 isoform X1 [K03265]
* eRF3 (6541665): eukaryotic peptide chain release factor GTP-binding subunit ERF3A isoform X1 [K03267]
* Upf1 (6551354): regulator of nonsense transcripts 1 homolog [K14326; EC 5.6.2.5, 5.6.2.3]
* Upf2 (6551735): regulator of nonsense transcripts 2 [K14327]
* nonC (6551643): serine/threonine-protein kinase Smg1 isoform X1 [K08873; EC 2.7.11.1]
* Smg5 (6540962): protein SMG5 [K11125]
* Smg6 (6555447): telomerase-binding protein EST1A [K11124; EC 3.1.-.-]
* mts (6541132): serine/threonine-protein phosphatase PP2A [K04382; EC 3.1.3.16]
* Pp2A-29B (6543494): serine/threonine-protein phosphatase PP2A 65 kDa regulatory subunit isoform X1 [K03456]
* tws (6551948): protein phosphatase PP2A 55 kDa regulatory subunit isoform X2 [K04354]
* 6553937: uncharacterized protein LOC6553937 [K11583]
* wrd (6551965): serine/threonine-protein phosphatase 2A 56 kDa regulatory subunit gamma isoform isoform X4 [K11584]
* wdb (6554356): serine/threonine-protein phosphatase 2A 56 kDa regulatory subunit epsilon isoform [K11584]
* 6550023: LOW QUALITY PROTEIN: serine/threonine-protein phosphatase 2A 56 kDa regulatory subunit delta isoform [K11584]
* HBS1 (6546031): HBS1-like protein [K14416]
* pelo (6542177): protein pelota [K06965]

Name of this pathway: mRNA surveillance pathway - Drosophila erecta
KEGG pathway der03015
Class: Genetic Information Processing > Translation
